Msrb2
Organism: Mus musculus (translated from human by orthology)
Evidence: text mining, prediction, high-throughput screens or automatic expansion of pathway diagrams; not curated as such by hand
Identifier: Q78J03
Protein name: Methionine-R-sulfoxide reductase B2, mitochondrial

Text-mined or predicted regulation:
Transcription factors without a cited paper, each regulates transcription of Msrb2: Cebpa, Ctcf, Esr1, Hnf4a, Mitf, Stat1, Tfap2c [PAZAR, DoRothEA confidence D]; Nr5a2 [ReMap, DoRothEA confidence D]